A KEGG organism pathway
Organism: Flavobacterium faecale (Prokaryotes > Bacteria > Bacteroidota > Flavobacterium)
Genes are placed on KEGG's reference pathway by orthology. The organism may not use every step.

Reactions:
Acetyl-CoA <=> Acetoacetyl-CoA. 2 Acetyl-CoA <=> CoA + Acetoacetyl-CoA (R00238, EC 2.3.1.9). Catalysed by acetyl-CoA C-acetyltransferase: FFWV33_16150.
(S)-3-Hydroxy-3-methylglutaryl-CoA => Acetoacetate + Acetyl-CoA. (S)-3-Hydroxy-3-methylglutaryl-CoA <=> Acetyl-CoA + Acetoacetate (R01360, EC 4.1.3.4). Catalysed by hydroxymethylglutaryl-CoA lyase: FFWV33_09300.
Succinate semialdehyde => Succinate. Succinate semialdehyde + NAD+ + H2O <=> Succinate + NADH + H+ (R00713, EC 1.2.1.16). Catalysed by succinate-semialdehyde dehydrogenase / glutarate-semialdehyde dehydrogenase: FFWV33_17865, FFWV33_09680, FFWV33_05975.
Succinate semialdehyde => Succinate. Succinate semialdehyde + NADP+ + H2O <=> Succinate + NADPH + H+ (R00714, EC 1.2.1.16, 1.2.1.79). Catalysed by succinate-semialdehyde dehydrogenase / glutarate-semialdehyde dehydrogenase: FFWV33_17865, FFWV33_09680, FFWV33_05975.
Acetoacetate <=> Acetoacetyl-CoA. Succinyl-CoA + Acetoacetate <=> Succinate + Acetoacetyl-CoA (R00410, EC 2.8.3.5). Catalysed by 3-oxoacid CoA-transferase subunit A: FFWV33_03825; 3-oxoacid CoA-transferase subunit B: FFWV33_03830.
Succinate <=> Fumarate. Quinone + Succinate <=> Hydroquinone + Fumarate (R02164, EC 1.3.5.1). Catalysed by succinate dehydrogenase flavoprotein subunit: sdhA (FFWV33_05685); succinate dehydrogenase iron-sulfur subunit: FFWV33_05690; succinate dehydrogenase cytochrome b subunit: FFWV33_05680.
Pyruvate => (S)-2-Acetolactate. (S)-2-Acetolactate + CO2 <=> 2 Pyruvate (R00226, EC 2.2.1.6). Catalysed by acetolactate synthase I/II/III large subunit: FFWV33_12610; acetolactate synthase I/III small subunit: FFWV33_12615.
Crotonoyl-CoA => Butanoyl-CoA. Butanoyl-CoA + NAD+ <=> Crotonoyl-CoA + NADH + H+ (R01171, EC 1.3.1.44). Catalysed by enoyl-[acyl-carrier protein] reductase / trans-2-enoyl-CoA reductase (NAD+): FFWV33_13350.
Crotonoyl-CoA <=> (S)-3-Hydroxybutanoyl-CoA. (S)-3-Hydroxybutanoyl-CoA <=> Crotonoyl-CoA + H2O (R03026, EC 4.2.1.150). Catalysed by short-chain-enoyl-CoA hydratase: FFWV33_04790, FFWV33_14390.
(S)-3-Hydroxybutanoyl-CoA <=> Acetoacetyl-CoA. (S)-3-Hydroxybutanoyl-CoA + NAD+ <=> Acetoacetyl-CoA + NADH + H+ (R01975, EC 1.1.1.35). Catalysed by 3-hydroxyacyl-CoA dehydrogenase: FFWV33_17545; 3-hydroxyacyl-CoA dehydrogenase: FFWV33_09955.
(S)-3-Hydroxybutanoyl-CoA <=> Acetoacetyl-CoA. (S)-3-Hydroxybutanoyl-CoA + NADP+ <=> Acetoacetyl-CoA + NADPH + H+ (R01976, EC 1.1.1.157). Catalysed by 3-hydroxybutyryl-CoA dehydrogenase: FFWV33_12725.

The pathway described above: Butanoate metabolism - Flavobacterium faecale
KEGG pathway ffa00650
Class: Metabolism > Carbohydrate metabolism
